Organism: Cryptococcus amylolentus CBS 6039. Proteins placed by automatic annotation (unreviewed entries).

Other members. Genes: L202_06933 (A0A1E3HE02), L202_02135 (A0A1E3HZK6)

Pathway: fatty acid beta-oxidation (lipid metabolism) in Cryptococcus amylolentus CBS 6039.
